Reproduction

Organism: Canis familiaris
Source: Reactome R-CFA-1474165; GO: multicellular organismal reproductive process (GO:0048609)

Inferred computationally, by protein orthology, from the curated human pathway; names of forms and residue numbers follow that pathway's proteins.

Child pathways:
- Meiosis
- Fertilization

Genes (sub-pathways included) (28): A0A8I3N5M8, ACR, ADAM2, ADAM20, ADAM21, B4GALT1, CATSPER1, CATSPER2, CATSPER3, CATSPER4, CATSPERB, CATSPERG, CD9, DMC1, FIGNL1, FIRRM, HVCN1, IZUMO1, IZUMO2, IZUMO3, IZUMO4, KCNU1, OVGP1, RAD51, SPAM1, ZP2, ZP3, ZP4